MapMan bin: Vesicle trafficking > post-Golgi trafficking > clathrin coated vesicle (CCV) machinery > AP-2 cargo adaptor complex > small subunit sigma (AP2S)
Species: Physcomitrium patens
Database: MapMan bin assignment (PLAZA 5.0)
Identifier: 22.3.1.3.4
Parent bin: Vesicle trafficking > post-Golgi trafficking > clathrin coated vesicle (CCV) machinery > AP-2 cargo adaptor complex

Genes assigned to this bin (2):
- LOC112286439 (AP-2 complex subunit sigma)
- LOC112292210 (AP-2 complex subunit sigma)
